AGORA2 Leptotrichia wadei F0279: Cholesterol metabolism
Organism: Leptotrichia wadei F0279
3 reactions and 2 genes.
Reactions are grouped by the subsystem they have in other AGORA2 strains.

- Dimethylallyl diphosphate + Isopentenyl diphosphate → Geranyl diphosphate + Diphosphate in the cytoplasm. Dimethylallyltranstransferase (EC 2.5.1.1), encoded by unknown genes and HMPREF9015_RS07465.
- Geranyl diphosphate + Isopentenyl diphosphate → Farnesyl diphosphate + Diphosphate in the cytoplasm. Geranyltranstransferase (EC 2.5.1.10), encoded by unknown genes and HMPREF9015_RS07465 and unknown gene.
- Farnesyl diphosphate + Isopentenyl diphosphate → Diphosphate + trans,trans,cis-Geranylgeranyl diphosphate in the cytoplasm. Farnesyltranstransferase (Trans, Trans, Cis-Geranylgeranyl Diphosphate-Generating) (EC 2.5.1.-), encoded by HMPREF9015_RS05740.

Genes: HMPREF9015_RS07465, HMPREF9015_RS05740